Ethanolamine degradation in Paraburkholderia phymatum STM815

Class: Amine and polyamine degradation. Proteins placed by automatic annotation (unreviewed entries).

Member: ethanolamine ammonia-lyase (EC 4.3.1.7). Genes: eutB (Bphy_0007, B2JJA2), eutC (Bphy_0008, B2JJA3)
  ethanolamine = acetaldehyde + NH4(+) [RHEA:15313]
